Putrescine biosynthesis via L-ornithine pathway in Chlamydomonas reinhardtii

Class: Amine and polyamine biosynthesis. Proteins placed by automatic annotation (unreviewed entries).

Sub-pathway: putrescine from L-ornithine
Step 1 of 1: ornithine decarboxylase (EC 4.1.1.17). Genes: CHLRE_03g159500v5 (A8J7E8), CHLRE_16g683371v5 (A8JA94), odc (Q70GM6)
  L-ornithine + H(+) = putrescine + CO2 [RHEA:22964]

Not placed at a step:
Other members. Genes: CHLRE_16g675900v5 (A0A2K3CVE0)
